Organism: Kyrpidia spormannii. Proteins placed by automatic annotation (unreviewed entries).

Other members. Genes: efp (CVV65_05025, A0A2K8N716)

Pathway: polypeptide chain elongation (protein biosynthesis) in Kyrpidia spormannii.
